L-proline degradation into L-glutamate in Vulgatibacter incomptus

Class: Amino-acid degradation. Proteins placed by automatic annotation (unreviewed entries).

Sub-pathway: L-glutamate from L-proline
Step 2 of 2: L-glutamate gamma-semialdehyde dehydrogenase (EC 1.2.1.88). Genes: AKJ08_0102 (A0A0K1P878)
  L-glutamate 5-semialdehyde + NAD(+) + H2O = L-glutamate + NADH + 2 H(+) [RHEA:30235]
